Organism: Miscanthus sinensis
Source: MapMan bin assignment (PLAZA 5.0)

Genes assigned to this bin (2):
- Misin13G151500
- Misin07G267400

MapMan bin: Cell cycle organisation > mitosis and meiosis > meiotic recombination > meiotic double strand break initiation > accessory protein (PRD2/MEI4)
Identifier: 13.3.5.2.3
Parent bin: Cell cycle organisation > mitosis and meiosis > meiotic recombination > meiotic double strand break initiation
